UDP-N-acetyl-alpha-D-glucosamine biosynthesis in Candidatus Kurthia intestinigallinarum

Class: Nucleotide-sugar biosynthesis. Proteins placed by automatic annotation (unreviewed entries).

Sub-pathway: UDP-N-acetyl-alpha-D-glucosamine from N-acetyl-alpha-D-glucosamine 1-phosphate
Step 1 of 1: UDP-N-acetylglucosamine diphosphorylase (EC 2.7.7.23); glucosamine-1-phosphate N-acetyltransferase (EC 2.3.1.157). Genes: glmU (QI30_00135, A0A433RYU4)
  N-acetyl-alpha-D-glucosamine 1-phosphate + UTP + H(+) = UDP-N-acetyl-alpha-D-glucosamine + diphosphate [RHEA:13509]
  alpha-D-glucosamine 1-phosphate + acetyl-CoA = N-acetyl-alpha-D-glucosamine 1-phosphate + CoA + H(+) [RHEA:13725]
